L-leucine biosynthesis in Candidatus Termititenax persephonae

Class: Amino-acid biosynthesis. Proteins placed by automatic annotation (unreviewed entries).

Sub-pathway: L-leucine from 3-methyl-2-oxobutanoate
Step 1 of 4: 2-isopropylmalate synthase (EC 2.3.3.13). Genes: leuA (NO2_1448, A0A388TID8)
  3-methyl-2-oxobutanoate + acetyl-CoA + H2O = (2S)-2-isopropylmalate + CoA + H(+) [RHEA:21524]
Step 2 of 4: 3-isopropylmalate dehydratase (EC 4.2.1.33). Genes: leuC (NO2_0196, A0A388TGZ0)
  (2R,3S)-3-isopropylmalate = (2S)-2-isopropylmalate [RHEA:32287]
Step 3 of 4: 3-isopropylmalate dehydrogenase (EC 1.1.1.85). Genes: leuB (NO2_0478, A0A388TFL2)
  (2R,3S)-3-isopropylmalate + NAD(+) = 4-methyl-2-oxopentanoate + CO2 + NADH [RHEA:32271]
